Pathway: Citrate cycle (TCA cycle) - Catenibacterium mitsuokai
KEGG pathway cmit00020
Organism: Catenibacterium mitsuokai (Prokaryotes > Bacteria > other Bacillota > Catenibacterium)
Derived from the reference map by orthology, which does not show that the pathway is active here.
Class: Metabolism > Carbohydrate metabolism

Citrate cycle, first carbon oxidation, oxaloacetate => 2-oxoglutarate (module M00010, complete in this genome):
1. Oxaloacetate + Acetyl-CoA <=> Citrate. Citrate + CoA <=> Acetyl-CoA + H2O + Oxaloacetate (R00351, EC 2.3.3.5). Catalysed by 2-methylcitrate synthase: NQ499_08005.
2. Citrate <=> Isocitrate. Citrate <=> cis-Aconitate + H2O (R01325, EC 4.2.1.3). Catalysed by aconitate hydratase A / 2-methylisocitrate dehydratase: NQ499_01760. Then: Isocitrate <=> cis-Aconitate + H2O (R01900, EC 4.2.1.3). Catalysed by aconitate hydratase A / 2-methylisocitrate dehydratase: NQ499_01760. Alternatively: Citrate <=> Isocitrate (R01324, EC 4.2.1.3). Catalysed by aconitate hydratase A / 2-methylisocitrate dehydratase: NQ499_01760.
3. Isocitrate <=> 2-Oxoglutarate. Isocitrate + NAD+ <=> 2-Oxoglutarate + CO2 + NADH + H+ (R00709, EC 1.1.1.41). Catalysed by isocitrate dehydrogenase (NAD+): NQ499_01765.

Further reactions:
Fumarate <=> (S)-Malate. (S)-Malate <=> Fumarate + H2O (R01082, EC 4.2.1.2). Catalysed by fumarate hydratase subunit alpha: NQ499_10830; fumarate hydratase subunit beta: NQ499_10825.
Pyruvate <=> Acetyl-CoA. 2 Reduced ferredoxin + Acetyl-CoA + CO2 + 2 H+ <=> 2 Oxidized ferredoxin + Pyruvate + CoA (R01196, EC 1.2.7.1). Catalysed by pyruvate-ferredoxin/flavodoxin oxidoreductase: nifJ (NQ499_03705).
Oxaloacetate => Phosphoenolpyruvate. ATP + Oxaloacetate <=> ADP + Phosphoenolpyruvate + CO2 (R00341, EC 4.1.1.49). Catalysed by phosphoenolpyruvate carboxykinase (ATP): pckA (NQ499_05460).

Modules complete in this genome:
Citrate cycle, first carbon oxidation, oxaloacetate => 2-oxoglutarate (M00010)
Pyruvate oxidation, pyruvate => acetyl-CoA (M00307)
